Organism: Phaeovulum vinaykumarii. Proteins placed by automatic annotation (unreviewed entries).

Member: thymidylate synthase (FAD) (EC 2.1.1.148). Genes: thyX (SAMN05421795_10323, A0A1N7LGQ0)
  dUMP + (6R)-5,10-methylene-5,6,7,8-tetrahydrofolate + NADPH + H(+) = dTMP + (6S)-5,6,7,8-tetrahydrofolate + NADP(+) [RHEA:29043]

Pathway: dTTP biosynthesis (pyrimidine metabolism) in Phaeovulum vinaykumarii.
